Pentose and glucuronate interconversions - Parageobacillus toebii NBRC 107807
KEGG pathway ptb00040
Organism: Parageobacillus toebii NBRC 107807 (Prokaryotes > Bacteria > Bacilli > Parageobacillus)
The steps and any description are KEGG's general ones. This genome's genes are matched to them by orthology.
Class: Metabolism > Carbohydrate metabolism

## Reactions
UDP-glucose <=> UDP-glucuronate. UDP-glucose + H2O + 2 NAD+ <=> UDP-glucuronate + 2 NADH + 2 H+ (R00286, EC 1.1.1.22). Catalysed by UDPglucose 6-dehydrogenase: DER53_03770.
D-Glucose 1-phosphate => UDP-glucose. UTP + D-Glucose 1-phosphate <=> Diphosphate + UDP-glucose (R00289, EC 2.7.7.9). Catalysed by UTP--glucose-1-phosphate uridylyltransferase: galU (DER53_03235), galU (DER53_03885).
D-Ribulose 5-phosphate <=> D-Xylulose 5-phosphate (R01529, EC 5.1.3.1). Catalysed by ribulose-phosphate 3-epimerase: DER53_09915.
